L-lysine degradation via saccharopine pathway in Thermus arciformis

Class: Amino-acid degradation. Proteins placed by automatic annotation (unreviewed entries).

Sub-pathway: glutaryl-CoA from L-lysine
Step 6 of 6: dihydrolipoyllysine-residue succinyltransferase (EC 2.3.1.61). Genes: SAMN04488243_1155 (A0A1G7GNA0)
  N(6)-[(R)-dihydrolipoyl]-L-lysyl-[protein] + succinyl-CoA = N(6)-[(R)-S(8)-succinyldihydrolipoyl]-L-lysyl-[protein] + CoA [RHEA:15213]
